Coenzyme metabolism > iron-sulfur cluster assembly machinery > cytosolic CIA system > transfer phase > assembly factor (NAR1)
Digitaria exilis, MapMan bin assignment (PLAZA 5.0)

Identifier: 7.11.3.2.4
Parent bin: Coenzyme metabolism > iron-sulfur cluster assembly machinery > cytosolic CIA system > transfer phase

Genes assigned to this bin (2):
- Dexi9A01G0008860
- Dexi9B01G0008460
